# Carbon fixation in photosynthetic organisms - Spiroplasma corruscae
KEGG pathway scou00710
Organism: Spiroplasma corruscae (Prokaryotes > Bacteria > Mycoplasmatota > Spiroplasma)
Projected from a reference pathway through KEGG orthologs, so not all of it need apply to this organism.
Class: Metabolism > Energy metabolism

## Reductive pentose phosphate cycle (Calvin cycle) (module M00165, partly present)
1. CO2 + D-Ribulose 1,5-bisphosphate => 3-Phospho-D-glycerate. Reaction R00024. No gene is listed for this step.
2. 3-Phospho-D-glycerate => 3-Phospho-D-glyceroyl phosphate. ATP + 3-Phospho-D-glycerate <=> ADP + 3-Phospho-D-glyceroyl phosphate (R01512, EC 2.7.2.3). Catalysed by phosphoglycerate kinase: pgk (SCORR_v1c01650).
3. 3-Phospho-D-glyceroyl phosphate => D-Glyceraldehyde 3-phosphate. D-Glyceraldehyde 3-phosphate + Orthophosphate + NAD+ <=> 3-Phospho-D-glyceroyl phosphate + NADH + H+ (R01061, EC 1.2.1.12). Catalysed by glyceraldehyde 3-phosphate dehydrogenase (phosphorylating): gap (SCORR_v1c01640).
4. D-Glyceraldehyde 3-phosphate <=> Glycerone phosphate (R01015, EC 5.3.1.1). Catalysed by triosephosphate isomerase (TIM): tpiA (SCORR_v1c08860).
5. D-Glyceraldehyde 3-phosphate + Glycerone phosphate => D-Fructose 1,6-bisphosphate. D-Fructose 1,6-bisphosphate <=> Glycerone phosphate + D-Glyceraldehyde 3-phosphate (R01068, EC 4.1.2.13). Catalysed by fructose-bisphosphate aldolase, class II: fbaA (SCORR_v1c09670).
6. D-Fructose 1,6-bisphosphate => D-Fructose 6-phosphate. D-Fructose 1,6-bisphosphate + H2O <=> D-Fructose 6-phosphate + Orthophosphate (R00762, EC 3.1.3.11). Catalysed by fructose-1,6-bisphosphatase II: glpX (SCORR_v1c08090).
7. D-Fructose 6-phosphate + D-Glyceraldehyde 3-phosphate <=> D-Erythrose 4-phosphate + D-Xylulose 5-phosphate (R01067, EC 2.2.1.1). Catalysed by transketolase: tkt (SCORR_v1c04950).
8. D-Erythrose 4-phosphate + Glycerone phosphate => Sedoheptulose 1,7-bisphosphate. Sedoheptulose 1,7-bisphosphate <=> Glycerone phosphate + D-Erythrose 4-phosphate (R01829, EC 4.1.2.13). Catalysed by fructose-bisphosphate aldolase, class II: fbaA.
9. From the product of step 7: D-Erythrose 4-phosphate + D-Fructose 6-phosphate => Sedoheptulose 7-phosphate + D-Glyceraldehyde 3-phosphate. Reaction R08575. No gene is listed for this step.
10. From the product of step 8: Sedoheptulose 1,7-bisphosphate => Sedoheptulose 7-phosphate. Reaction R01845. No gene is listed for this step.
11. Sedoheptulose 7-phosphate + D-Glyceraldehyde 3-phosphate <=> D-Ribose 5-phosphate + D-Xylulose 5-phosphate (R01641, EC 2.2.1.1). Catalysed by transketolase: tkt.
12. D-Ribose 5-phosphate <=> D-Ribulose 5-phosphate (R01056, EC 5.3.1.6). Catalysed by ribose 5-phosphate isomerase B: rpiB (SCORR_v1c00410).
13. From the product of step 11: D-Xylulose 5-phosphate => D-Ribulose 5-phosphate. D-Ribulose 5-phosphate <=> D-Xylulose 5-phosphate (R01529, EC 5.1.3.1). Catalysed by ribulose-phosphate 3-epimerase: rpe (SCORR_v1c01790).
14. D-Ribulose 5-phosphate => D-Ribulose 1,5-bisphosphate. Reaction R01523. No gene is listed for this step.

## Compounds on the reference map, across all species
H2O; CO2; Pyruvate; Oxaloacetate; L-Alanine; L-Aspartate; Phosphoenolpyruvate; D-Fructose 6-phosphate; Glycerone phosphate; D-Ribose 5-phosphate; D-Glyceraldehyde 3-phosphate; (S)-Malate; 3-Phospho-D-glycerate; D-Ribulose 5-phosphate; D-Xylulose 5-phosphate; 3-Phospho-D-glyceroyl phosphate; D-Erythrose 4-phosphate; D-Fructose 1,6-bisphosphate; Sedoheptulose 1,7-bisphosphate; D-Ribulose 1,5-bisphosphate; Sedoheptulose 7-phosphate

## Related pathways
* Glycolysis / Gluconeogenesis; Glyoxylate and dicarboxylate metabolism; Other carbon fixation pathways
